Glycosylphosphatidylinositol (GPI)-anchor biosynthesis - Paramormyrops kingsleyae
KEGG pathway pki00563
Organism: Paramormyrops kingsleyae (Eukaryotes > Animals > Fishes > other Teleostei)
Projected from a reference pathway through KEGG orthologs, so not all of it need apply to this organism.
Class: Metabolism > Glycan biosynthesis and metabolism

Cell surface proteins can be attached to the cell membrane via the glycolipid structure called glycosylphosphatidylinositol (GPI) anchor. Hundreds of GPI-anchored proteins have been identified in many eukaryotes ranging from protozoa and fungi to mammals. All protein-linked GPI anchors share a common core structure, characterized by the substructure Man (a1-4) GlcN (a1-6) myo-inositol-1P-lipid. Biosynthesis of GPI anchors proceeds in three stages: (i) preassembly of a GPI precursor in the ER membrane, (ii) attachment of the GPI to the C-terminus of a newly synthesized protein in the lumen of the ER, and (iii) lipid remodeling and/or carbohydrate side-chain modifications in the ER and the Golgi. Defects of GPI anchor biosynthesis gene result in a genetic disorder, paroxysmal nocturnal hemoglobinuria.

GPI-anchor biosynthesis, core oligosaccharide (module M00065, complete in this genome)
(1) 1-Phosphatidyl-D-myo-inositol => (GlcNAc)1 (Ino-P)1. UDP-N-acetyl-D-glucosamine + 1-Phosphatidyl-D-myo-inositol <=> UDP + G00143 (R05916, EC 2.4.1.198). Catalysed by phosphatidylinositol N-acetylglucosaminyltransferase subunit A: piga (111838189); phosphatidylinositol N-acetylglucosaminyltransferase subunit H: pigh (111844394); phosphatidylinositol N-acetylglucosaminyltransferase subunit C: pigc (111834778); phosphatidylinositol N-acetylglucosaminyltransferase subunit Q: pigq (111849307); phosphatidylinositol N-acetylglucosaminyltransferase subunit P: pigp (111858422); dolichol phosphate-mannose biosynthesis regulatory protein: dpm2 (111849865); phosphatidylinositol N-acetylglucosaminyltransferase subunit Y: pigy (111832991).
(2) (GlcNAc)1 (Ino-P)1 => (GlcN)1 (Ino-P)1. G00143 + H2O <=> G00144 + Acetate (R05917, EC 3.5.1.89). Catalysed by N-acetylglucosaminylphosphatidylinositol deacetylase: pigl (111854761).
(3) (GlcN)1 (Ino-P)1 => (GlcN)1 (Ino(acyl)-P)1. G00144 + Palmitoyl-CoA <=> G00145 + CoA (R05918, EC 2.3.-.-). Catalysed by glucosaminylphosphatidylinositol acyltransferase: pigw (111854720).
(4) (GlcN)1 (Ino(acyl)-P)1 => (GlcN)1 (Ino(acyl)-P)1 (Man)1. Dolichyl phosphate D-mannose + G00145 <=> Dolichyl phosphate + G00146 (R05919, EC 2.4.1.-). Catalysed by GPI mannosyltransferase 1 subunit M: pigm (111834005); GPI mannosyltransferase 1 subunit X: pigx (111832833).
(5) (GlcN)1 (Ino(acyl)-P)1 (Man)1 <=> (GlcN)1 (Ino(acyl)-P)1 (Man)2. G00146 + Dolichyl phosphate D-mannose <=> G13128 + Dolichyl phosphate (R12350, EC 2.4.1.-). Catalysed by GPI mannosyltransferase 2: pigv (111841664).
(6) (GlcN)1 (Ino(acyl)-P)1 (Man)2 <=> (GlcN)1 (Ino(acyl)-P)1 (Man)2 (EtN)1 (P)1. G13128 + Phosphatidylethanolamine <=> G00148 + 1,2-Diacyl-sn-glycerol (R12351, EC 2.7.-.-). Catalysed by GPI ethanolamine phosphate transferase 1: pign (111837165).
(7) (GlcN)1 (Ino(acyl)-P)1 (Man)2 (EtN)1 (P)1 => (GlcN)1 (Ino(acyl)-P)1 (Man)3 (EtN)1 (P)1. Dolichyl phosphate D-mannose + G00148 <=> Dolichyl phosphate + G00149 (R05922, EC 2.4.1.-). Catalysed by GPI mannosyltransferase 3: pigb (111845102).
(8) (GlcN)1 (Ino(acyl)-P)1 (Man)3 (EtN)1 (P)1 => (GlcN)1 (Ino(acyl)-P)1 (Man)3 (EtN)2 (P)2. Phosphatidylethanolamine + G00149 <=> 1,2-Diacyl-sn-glycerol + G13044 (R08107, EC 2.7.-.-). Catalysed by GPI ethanolamine phosphate transferase 2/3 subunit F: pigf (111848332); GPI ethanolamine phosphate transferase 3 subunit O: pigo (111857773).
(9) (GlcN)1 (Ino(acyl)-P)1 (Man)3 (EtN)2 (P)2 => (GlcN)1 (Ino(acyl)-P)1 (Man)3 (EtN)3 (P)3. Phosphatidylethanolamine + G13044 <=> 1,2-Diacyl-sn-glycerol + G13152 (R12702, EC 2.7.-.-). Catalysed by GPI ethanolamine phosphate transferase 2/3 subunit F: pigf; ethanolamine phosphate transferase 2 subunit G: pigg (111835522).

GPI-anchor remodeling (module M00983, complete in this genome)
(1) C22970 => C22971. C22970 + H2O <=> C22971 + Hexadecanoic acid (R13398, EC 3.-.-.-). Catalysed by GPI inositol-deacylase: pgap1 (111850212).
(2) C22971 => C22963. C22971 + H2O <=> C22963 + Ethanolamine phosphate (R13399, EC 3.1.-.-). Catalysed by ethanolamine phosphate phosphodiesterase: mppe1 (111851417).
(3) C22963 => C22964. C22963 + H2O <=> C22964 + Unsaturated fatty acid (R13394, EC 3.1.1.-). Catalysed by post-GPI attachment to proteins factor 3: pgap3 (111837751).
(4) C22964 => C22965. C22964 + Stearoyl-CoA <=> C22965 + CoA (R13396, EC 2.3.1.-). Catalysed by post-GPI attachment to proteins factor 2: pgap2 (111852197).

Further reactions
* (GlcN)1 (Ino(acyl)-P)1 (Man)4 (EtN)1 (P)1 + Phosphatidylethanolamine => (GlcN)1 (Ino(acyl)-P)1 (Man)4 (EtN)2 (P)2. Phosphatidylethanolamine + G00140 <=> 1,2-Diacyl-sn-glycerol + G00141 (R05923, EC 2.7.-.-). Catalysed by GPI ethanolamine phosphate transferase 2/3 subunit F: pigf; GPI ethanolamine phosphate transferase 3 subunit O: pigo.
* (GlcN)1 (Ino(acyl)-P)1 (Man)4 (EtN)2 (P)2 + Phosphatidylethanolamine => (GlcN)1 (Ino(acyl)-P)1 (Man)4 (EtN)3 (P)3. Phosphatidylethanolamine + G00141 <=> 1,2-Diacyl-sn-glycerol + G00151 (R05924, EC 2.7.-.-). Catalysed by GPI ethanolamine phosphate transferase 2/3 subunit F: pigf; ethanolamine phosphate transferase 2 subunit G: pigg.
* C22972 => Hexadecanoic acid + C22966. C22972 + H2O <=> C22966 + Hexadecanoic acid (R12687, EC 3.-.-.-). Catalysed by GPI inositol-deacylase: pgap1.
* C22966 => C22967. C22966 + H2O <=> C22967 + Unsaturated fatty acid (R13395, EC 3.1.1.-). Catalysed by post-GPI attachment to proteins factor 3: pgap3.
* (GlcN)1 (Man)3 (EtN)2 (P)2 (protein)1 (Ino-P)1 => (GalNAc)1 (GlcN)1 (Man)3 (EtN)2 (P)2 (protein)1 (Ino-P)1. UDP-N-acetyl-D-galactosamine + G13046 <=> UDP + G13350 (R13390). Catalysed by post-GPI attachment to proteins factor 4: pgap4 (111853468).
* (GalNAc)1 (GlcN)1 (Man)3 (EtN)2 (P)2 (protein)1 (Ino-P)1 => (Gal)1 (GalNAc)1 (GlcN)1 (Man)3 (EtN)2 (P)2 (protein)1 (Ino-P)1. UDP-D-galactose + G13350 <=> UDP + G13351 (R13391, EC 2.4.1.62). Catalysed by ganglioside galactosyltransferase: b3galt4 (111847794).

Other genes on the map
* gpaa1 (111835607): GPI-anchor transamidase subunit GAA1 [K05289]
* pigk (111846040): GPI-anchor transamidase subunit K [K05290]
* pigs (111833068): GPI-anchor transamidase subunit S [K05291]
* pigt (111840380): GPI-anchor transamidase subunit T [K05292]
* pigu (111835207): GPI-anchor transamidase subunit U [K05293]

Modules complete in this genome
* GPI-anchor biosynthesis, core oligosaccharide (M00065)
* GPI-anchor remodeling (M00983)
